Polyketide sugar unit biosynthesis - Thalassoporum mexicanum
KEGG pathway pseu00523
Organism: Thalassoporum mexicanum (Prokaryotes > Bacteria > Cyanobacteriota > Thalassoporum)
The steps and any description are KEGG's general ones. This genome's genes are matched to them by orthology.
Class: Metabolism > Metabolism of terpenoids and polyketides

## dTDP-L-Rha biosynthesis, Glc-1P => dTDP-L-Rha (module M00793, complete in this genome)
Step 1: D-Glucose 1-phosphate => dTDP-glucose. dTTP + D-Glucose 1-phosphate <=> Diphosphate + dTDP-glucose (R02328, EC 2.7.7.24). Catalysed by glucose-1-phosphate thymidylyltransferase: Pse7367_2513.
Step 2: dTDP-glucose => dTDP-4-oxo-6-deoxy-D-glucose. dTDP-glucose <=> dTDP-4-oxo-6-deoxy-D-glucose + H2O (R06513, EC 4.2.1.46). Catalysed by dTDP-glucose 4,6-dehydratase: Pse7367_1346.
Step 3: dTDP-4-oxo-6-deoxy-D-glucose <=> dTDP-4-dehydro-beta-L-rhamnose (R06514, EC 5.1.3.13). Catalysed by dTDP-4-dehydrorhamnose 3,5-epimerase: Pse7367_0628.
Step 4: dTDP-4-dehydro-beta-L-rhamnose => dTDP-L-rhamnose. dTDP-L-rhamnose + NADP+ <=> dTDP-4-dehydro-beta-L-rhamnose + NADPH + H+ (R02777, EC 1.1.1.133). Catalysed by dTDP-4-dehydrorhamnose reductase: Pse7367_0627.

## Compounds on the reference map, across all species
D-Glucose 1-phosphate; dTDP-4-dehydro-beta-L-rhamnose; dTDP-glucose; dTDP-6-deoxy-beta-L-talose; dTDP-L-rhamnose; dTDP-4-amino-4,6-dideoxy-D-glucose; dTDP-D-glucuronate; dTDP-3,4-dioxo-2,6-dideoxy-D-glucose; dTDP-D-fucose; dTDP-4-dimethylamino-4,6-dideoxy-5-C-methyl-D-allose; dTDP-4-oxo-5-C-methyl-L-rhamnose; dTDP-4-amino-4,6-dideoxy-5-C-methyl-D-allose; dTDP-4-oxo-6-deoxy-D-glucose; dTDP-3-oxo-6-deoxy-D-glucose; dTDP-3-oxo-4,6-dideoxy-D-glucose; dTDP-3-amino-3,4,6-trideoxy-D-glucose; dTDP-D-desosamine; dTDP-6-deoxy-D-allose; dTDP-3-methyl-4-oxo-2,6-dideoxy-L-allose; dTDP-L-mycarose; Maltol; dTDP-L-megosamine; dTDP-L-olivose; dTDP-L-oleandrose; dTDP-4-oxo-2,6-dideoxy-D-glucose; dTDP-3-amino-3,6-dideoxy-D-glucose; dTDP-4-oxo-6-deoxy-D-allose; dTDP-4-oxo-2,6-dideoxy-L-mannose; dTDP-4-oxo-2,6-dideoxy-D-allose; dTDP-D-mycaminose; dTDP-3-amino-2,3,6-trideoxy-4-keto-D-glucose; dTDP-5-dimethyl-L-lyxose; dTDP-3-oxo-2,6-dideoxy-D-glucose; dTDP-2,6-dideoxy-D-kanosamine; dTDP-D-angolosamine; dTDP-4-oxo-2,3,6-trideoxy-D-glucose; dTDP-4-amino-2,3,4,6-tetradeoxy-D-glucose; dTDP-D-forosamine; dTDP-3-methyl-4-oxo-2,6-dideoxy-D-glucose; dTDP-3-amino-3,6-dideoxy-alpha-D-galactopyranose; dTDP-3-dimethylamino-3,6-dideoxy-alpha-D-galactopyranose; dTDP-3-dehydro-6-deoxy-alpha-D-galactopyranose; dTDP-3-acetamido-3,6-dideoxy-alpha-D-galactopyranose; dTDP-alpha-D-fucofuranose; dTDP-3-O-methyl-4-oxo-2,6-dideoxy-L-mannose; dTDP-3-N,N-dimethylamino-2,3,6-trideoxy-4-keto-D-glucose; dTDP-3-N,N-dimethylamino-4-oxo-2,3,6-trideoxy-L-allose; dTDP-4-hydroxyamino-4,6-dideoxy-alpha-D-glucose; dTDP-4-deoxy-4-thio-alpha-D-digitoxose; dTDP-3-O-methyl-beta-L-rhamnose; dTDP-4-oxo-alpha-D-xylose; dTDP-4-oxo-2-deoxy-alpha-D-pentos-2-ene; dTDP-4-oxo-2-deoxy-beta-L-xylose; dTDP-4-amino-2,4-dideoxy-beta-L-xylose; dTDP-4-methylamino-2,4-dideoxy-beta-L-xylose; dTDP-4-ethylamino-3-O-methyl-2,4-dideoxy-L-threo-pentopyranose; dTDP-3-methyl-4-oxo-alpha-D-ribopyranose; dTDP-madurosamine

## Modules complete in this genome
  dTDP-L-Rha biosynthesis, Glc-1P => dTDP-L-Rha (M00793)

## Related pathways
  Novobiocin biosynthesis; Amino sugar and nucleotide sugar metabolism; Streptomycin biosynthesis
